Organism: Spirodela polyrhiza
Source: MapMan bin assignment (PLAZA 5.0)

Factor (1):
Spipo14G0004400

Factor (1):
Spipo6G0028700

Factor (1):
Spipo0G0179800

Factor (1):
Spipo3G0007000

Factor (1):
Spipo14G0042400

Factor (1):
Spipo20G0012100

Factor (1):
Spipo8G0057900

MapMan bin: Photosynthesis > photophosphorylation > photosystem I > assembly and maintenance
Identifier: 1.1.4.3
Parent bin: Photosynthesis > photophosphorylation > photosystem I
Child terms with annotated genes: Photosynthesis > photophosphorylation > photosystem I > assembly and maintenance > assembly factor (HCF101) (1); Photosynthesis > photophosphorylation > photosystem I > assembly and maintenance > assembly factor (PPD1) (1); Photosynthesis > photophosphorylation > photosystem I > assembly and maintenance > assembly factor (YCF4) (1); Photosynthesis > photophosphorylation > photosystem I > assembly and maintenance > assembly factor (PYG7) (1); Photosynthesis > photophosphorylation > photosystem I > assembly and maintenance > assembly factor (Y3IP1) (1); Photosynthesis > photophosphorylation > photosystem I > assembly and maintenance > assembly factor (PSA2) (1); Photosynthesis > photophosphorylation > photosystem I > assembly and maintenance > assembly factor (PSA3) (1)
